DNA replication - Denitrobacterium detoxificans
KEGG pathway ddt03030
Organism: Denitrobacterium detoxificans (Prokaryotes > Bacteria > Actinomycetota > Denitrobacterium)
The steps and any description are KEGG's general ones. This genome's genes are matched to them by orthology.
Class: Genetic Information Processing > Replication and repair

[Genes]
AAY81_07850: DNA polymerase III subunit alpha [K02337; EC 2.7.7.7]
AAY81_06695: DNA polymerase III subunit delta [K02341; EC 2.7.7.7]
AAY81_05970: DNA polymerase III subunit delta [K02340; EC 2.7.7.7]
AAY81_00010: DNA polymerase III subunit beta [K02338; EC 2.7.7.7]
AAY81_01675: DNA helicase [K02314; EC 5.6.2.3]
AAY81_06145: DNA primase [K02316; EC 2.7.7.101]
AAY81_01660: single-stranded DNA-binding protein [K03111]
AAY81_04865: single-stranded DNA-binding protein [K03111]
AAY81_00805: hypothetical protein [K03111]
AAY81_04055: single-stranded DNA-binding protein [K03111]
AAY81_05240: ribonuclease H [K03469; EC 3.1.26.4]
AAY81_05435: ribonuclease HII [K03470; EC 3.1.26.4]
AAY81_04540: DNA polymerase I [K02335; EC 2.7.7.7]
AAY81_02765: DNA ligase [K01972; EC 6.5.1.2]
